Pathway: Histidine metabolism - Massilia sp. WG5
KEGG pathway masw00340
Organism: Massilia sp. WG5 (Prokaryotes > Bacteria > Betaproteobacteria > Massilia)
Derived from the reference map by orthology, which does not show that the pathway is active here.
Class: Metabolism > Amino acid metabolism

Histidine biosynthesis, PRPP => histidine (module M00026, complete in this genome):
1) 5-Phospho-alpha-D-ribose 1-diphosphate <=> 1-(5-Phospho-D-ribosyl)-ATP. 1-(5-Phospho-D-ribosyl)-ATP + Diphosphate <=> ATP + 5-Phospho-alpha-D-ribose 1-diphosphate (R01071, EC 2.4.2.17). Catalysed by ATP phosphoribosyltransferase: hisG (AM586_00465); ATP phosphoribosyltransferase regulatory subunit: hisZ (AM586_20440).
2) 1-(5-Phospho-D-ribosyl)-ATP => Phosphoribosyl-AMP. 1-(5-Phospho-D-ribosyl)-ATP + H2O <=> Phosphoribosyl-AMP + Diphosphate (R04035, EC 3.6.1.31). Catalysed by phosphoribosyl-ATP pyrophosphohydrolase: AM586_00420.
3) Phosphoribosyl-AMP => 5-(5-Phospho-D-ribosylaminoformimino)-1-(5-phosphoribosyl)-imidazole-4-carboxamide. Phosphoribosyl-AMP + H2O <=> 5-(5-Phospho-D-ribosylaminoformimino)-1-(5-phosphoribosyl)-imidazole-4-carboxamide (R04037, EC 3.5.4.19). Catalysed by phosphoribosyl-AMP cyclohydrolase: AM586_00425.
4) 5-(5-Phospho-D-ribosylaminoformimino)-1-(5-phosphoribosyl)-imidazole-4-carboxamide <=> N-(5'-Phospho-D-1'-ribulosylformimino)-5-amino-1-(5''-phospho-D-ribosyl)-4-imidazolecarboxamide (R04640, EC 5.3.1.16). Catalysed by phosphoribosylformimino-5-aminoimidazole carboxamide ribotide isomerase: AM586_00435.
5) N-(5'-Phospho-D-1'-ribulosylformimino)-5-amino-1-(5''-phospho-D-ribosyl)-4-imidazolecarboxamide => D-erythro-1-(Imidazol-4-yl)glycerol 3-phosphate. N-(5'-Phospho-D-1'-ribulosylformimino)-5-amino-1-(5''-phospho-D-ribosyl)-4-imidazolecarboxamide + L-Glutamine <=> D-erythro-1-(Imidazol-4-yl)glycerol 3-phosphate + 1-(5'-Phosphoribosyl)-5-amino-4-imidazolecarboxamide + L-Glutamate (R04558, EC 4.3.2.10). Catalysed by imidazole glycerol-phosphate synthase subunit HisF: AM586_00430; imidazole glycerol-phosphate synthase subunit HisH: hisH (AM586_00440).
6) D-erythro-1-(Imidazol-4-yl)glycerol 3-phosphate => 3-(Imidazol-4-yl)-2-oxopropyl phosphate. D-erythro-1-(Imidazol-4-yl)glycerol 3-phosphate <=> 3-(Imidazol-4-yl)-2-oxopropyl phosphate + H2O (R03457, EC 4.2.1.19). Catalysed by imidazoleglycerol-phosphate dehydratase: AM586_00445.
7) 3-(Imidazol-4-yl)-2-oxopropyl phosphate <=> L-Histidinol phosphate. L-Histidinol phosphate + 2-Oxoglutarate <=> 3-(Imidazol-4-yl)-2-oxopropyl phosphate + L-Glutamate (R03243, EC 2.6.1.9). Catalysed by histidinol-phosphate aminotransferase: AM586_08280, AM586_00450.
8) L-Histidinol phosphate => L-Histidinol. Reaction R03013. No gene is listed for this step.
9) L-Histidinol => L-Histidinal. L-Histidinol + NAD+ <=> L-Histidinal + NADH + H+ (R03012, EC 1.1.1.23). Catalysed by histidinol dehydrogenase: AM586_00460.
10) L-Histidinal => L-Histidine. L-Histidinal + H2O + NAD+ <=> L-Histidine + NADH + H+ (R01163, EC 1.1.1.23). Catalysed by histidinol dehydrogenase: AM586_00460.

Histidine degradation, histidine => N-formiminoglutamate => glutamate (module M00045, complete in this genome):
1) L-Histidine => Urocanate. L-Histidine <=> Urocanate + Ammonia (R01168, EC 4.3.1.3). Catalysed by histidine ammonia-lyase: AM586_25010.
2) Urocanate => 4-Imidazolone-5-propanoate. 4-Imidazolone-5-propanoate <=> Urocanate + H2O (R02914, EC 4.2.1.49). Catalysed by urocanate hydratase: AM586_25015.
3) 4-Imidazolone-5-propanoate => N-Formimino-L-glutamate. 4-Imidazolone-5-propanoate + H2O <=> N-Formimino-L-glutamate (R02288, EC 3.5.2.7). Catalysed by imidazolonepropionase: AM586_24990.
4) N-Formimino-L-glutamate => N-Formyl-L-glutamate. N-Formimino-L-glutamate + H2O <=> N-Formyl-L-glutamate + Ammonia (R02286, EC 3.5.3.13). Catalysed by formimidoylglutamate deiminase: AM586_25000.
5) N-Formyl-L-glutamate => L-Glutamate. N-Formyl-L-glutamate + H2O <=> Formate + L-Glutamate (R00525, EC 3.5.1.68). Catalysed by N-formylglutamate deformylase: AM586_25005.

Further reactions:
- L-Histidine => Hercynine. L-Histidine + 3 S-Adenosyl-L-methionine + H+ <=> Hercynine + 3 S-Adenosyl-L-homocysteine (R01169, EC 2.1.1.44). Catalysed by L-histidine Nalpha-methyltransferase: AM586_10560.
- Imidazole-4-acetaldehyde => Imidazole-4-acetate. Imidazole-4-acetaldehyde + NAD+ + H2O <=> Imidazole-4-acetate + NADH + H+ (R04065, EC 1.2.1.3). Catalysed by aldehyde dehydrogenase (NAD+): AM586_06095, AM586_11160, AM586_11325.

Modules complete in this genome:
- Histidine biosynthesis, PRPP => histidine (M00026)
- Histidine degradation, histidine => N-formiminoglutamate => glutamate (M00045)
